Complex: Predicted complex NLGN4Y-POLA1-POLA2-PRIM1 and others
Organism: Homo sapiens
Complex Portal accession: CPX-13976

Components:
- POLA1 (DNA polymerase alpha catalytic subunit, UniProt P09884)
- PRIM1 (DNA primase small subunit, UniProt P49642)
- PRIM2 (DNA primase large subunit, UniProt P49643)
- POLA2 (DNA polymerase alpha subunit B, UniProt Q14181)
- NLGN4Y (Neuroligin-4, Y-linked, UniProt Q8NFZ3)

hu.MAP: huMAP3_08676.1
Evidence: machine learning method evidence used in automatic assertion (ECO:0008004)